# Glycerophospholipid metabolism - Candidatus Enterococcus palustris 7F3_DIV0205
KEGG pathway epal00564
Organism: Candidatus Enterococcus palustris 7F3_DIV0205
Genes are placed on KEGG's reference pathway by orthology. The organism may not use every step.
Only part of this genome's gene assignments is listed here.
Class: Metabolism > Lipid metabolism

## Reactions
  1,2-Diacyl-sn-glycerol => Phosphatidate. ATP + 1,2-Diacyl-sn-glycerol <=> ADP + Phosphatidate (R02240, EC 2.7.1.107). Catalysed by diacylglycerol kinase (ATP): A5821_003406.
